Pathway: D-Amino acid metabolism - Prevotella fusca
KEGG pathway pfus00470
Organism: Prevotella fusca (Prokaryotes > Bacteria > Bacteroidota > Prevotella)
The steps and any description are KEGG's general ones. This genome's genes are matched to them by orthology.
Class: Metabolism > Metabolism of other amino acids

Reactions:
L-Alanine <=> D-Alanine (R00401, EC 5.1.1.1). Catalysed by Alr-MurF fusion protein: ADJ77_12990.
D-Alanine => D-Alanyl-D-alanine. ATP + 2 D-Alanine <=> ADP + Orthophosphate + D-Alanyl-D-alanine (R01150, EC 6.3.2.4). Catalysed by D-alanine-D-alanine ligase: ADJ77_00285.
D-Glutamate => UDP-N-acetylmuramoyl-L-alanyl-D-glutamate. ATP + UDP-N-acetylmuramoyl-L-alanine + D-Glutamate <=> ADP + Orthophosphate + UDP-N-acetylmuramoyl-L-alanyl-D-glutamate (R02783, EC 6.3.2.9). Catalysed by UDP-N-acetylmuramoylalanine--D-glutamate ligase: ADJ77_05330.
L-Glutamate <=> D-Glutamate (R00260, EC 5.1.1.3). Catalysed by glutamate racemase: ADJ77_06600.
meso-2,6-Diaminoheptanedioate => L-Lysine. meso-2,6-Diaminoheptanedioate <=> L-Lysine + CO2 (R00451, EC 4.1.1.20). Catalysed by diaminopimelate decarboxylase: ADJ77_12895.
